# Kynurenine/alpha-aminoadipate aminotransferase, mitochondrial (AADAT, UniProt Q32KQ6)

Organism: Bos taurus
EC: 2.6.1.39; 2.6.1.7
Copies in the complex: 2

## Function
Transaminase with broad substrate specificity. Has transaminase activity towards aminoadipate, kynurenine, methionine and glutamate. Shows activity also towards tryptophan, aspartate and hydroxykynurenine. Accepts a variety of oxo-acids as amino-group acceptors, with a preference for 2-oxoglutarate, 2-oxocaproic acid, phenylpyruvate and alpha-oxo-gamma-methiol butyric acid. Can also use glyoxylate as amino-group acceptor (in vitro) (By similarity).

## Reactions catalysed
Aminoadipic acid + Oxoglutaric acid <=> Oxoadipic acid + L-Glutamic acid
L-Kynurenine + Oxoglutaric acid => 4-(2-Aminophenyl)-2,4-dioxobutanoic acid + L-Glutamic acid
L-3-Hydroxykynurenine + Oxoglutaric acid => 4-(2-Amino-3-hydroxyphenyl)-2,4-dioxobutanoic acid + L-Glutamic acid